One subsystem of Hypericibacter-adhaerens (paromita98/RECONSTRUCTION-OF-GENOME-SCALE-METABOLIC-MODEL), a genome-scale metabolic model of Hypericibacter adhaerens: 5 reactions.

reaction | equation | compartment | EC | gene rule | PMID
Putrescine:oxygen oxidoreductase (deaminating) | H2O + O2 + Putrescine => H2O2 + NH3 + 4-Aminobutanal | cytosol | 1.4.3.22 | - | -
1H-Imidazole-4-ethanamine:oxygen oxidoreductase (deaminating) (copper-containing) | H2O + O2 + Histamine => H2O2 + NH3 + Imidazole acetaldehyde | cytosol | 1.4.3.22 | - | -
Tryptamine:oxygen oxidoreductase(deaminating)(flavin-containing) | H2O + O2 + Tryptamine => H2O2 + NH3 + Indoleacetaldehyde | cytosol | 1.4.3.4, 1.4.3.9 | - | -
primary-amine oxidase | H2O + O2 + 1,3-Propanediamine => H2O2 + NH3 + 3-Aminopropanal | cytosol | 1.4.3.22 | - | -
rxn03639 | H2O + O2 + N-Methylputrescine => H2O2 + NH3 + 4-Methylaminobutanal | cytosol | 1.4.3.22 | - | -

Subsystem: N-methyl-Δ1-pyrrolinium cation biosynthesis